Organism: Anhinga anhinga. Proteins placed by automatic annotation (unreviewed entries).

Sub-pathway: L-homocysteine from S-adenosyl-L-homocysteine
Step 1 of 1: adenosylhomocysteinase (EC 3.13.2.1). Genes: Ahcya (ANHANH_R08078, A0A851Q1U6), Ahcyl2 (ANHANH_R06439, A0A851Q6F8), Ahcyl1 (ANHANH_R07345, A0A851Q6H6)
  S-adenosyl-L-homocysteine + H2O = L-homocysteine + adenosine [RHEA:21708]

Pathway: L-homocysteine biosynthesis (amino-acid biosynthesis) in Anhinga anhinga.
